Achromobacter insolitus DSM 23807
=================================

Carbohydrate-active enzymes of this genome, by CAZy family (locus or protein name [GenBank protein]).
Taxonomy ID: 217204
Lineage: cellular organisms; Bacteria; Pseudomonadati; Pseudomonadota; Betaproteobacteria; Burkholderiales; Alcaligenaceae; Achromobacter
Glycoside Hydrolases (GH) in 23 proteins; GlycosylTransferases (GT) in 43 proteins; Polysaccharide Lyases (PL) in 1 proteins; Carbohydrate Esterases (CE) in 4 proteins; Carbohydrate-Binding Modules (CBM) in 6 proteins

GH3 (1): BUW96_11085 [APX75367.1]
GH13 (2): BUW96_06100 [APX74493.1]; BUW96_06125 [APX78712.1]
GH15 (1): BUW96_07235 [APX74694.1]
GH23 (3): BUW96_14410 [APX75943.1]; BUW96_24335 [APX77654.1]; BUW96_22850 [APX77389.1]
GH23+CBM50+CBM50 (1): BUW96_22120 [APX77263.1]
GH31 (1): BUW96_21510 [APX77166.1]
GH73 (1): BUW96_03860 [APX74118.1]
GH77 (1): BUW96_06120 [APX74496.1]
GH102 (1): BUW96_27495 [APX78203.1]
GH103 (3): BUW96_10555 [APX75266.1]; BUW96_17735 [APX76512.1]; BUW96_17995 [APX78901.1]
GHnc (3): BUW96_11325 [APX75411.1]; BUW96_24010 [APX77595.1]; BUW96_04240 [APX74185.1]
GHnc+GH13 (1): BUW96_06095 [APX74492.1]
GT2 (8): BUW96_16210 [APX76250.1]; BUW96_11670 [APX75470.1]; BUW96_00760 [APX73585.1]; BUW96_11655 [APX75467.1]; BUW96_06545 (fragment) [APX74567.1]; BUW96_02045 [APX73801.1]; BUW96_20970 [APX77071.1]; BUW96_22055 [APX78963.1]
GT2+GT45 (1): BUW96_06550 [APX74568.1]
GT4 (17): BUW96_00775 [APX73588.1]; BUW96_11665 [APX75469.1]; BUW96_16750 [APX76341.1]; BUW96_16760 [APX76343.1]; BUW96_00750 [APX73583.1]; BUW96_00765 [APX73586.1]; BUW96_16755 [APX76342.1]; BUW96_12800 [APX75661.1]; BUW96_16770 [APX76344.1]; BUW96_24285 [APX79001.1]; BUW96_24755 [APX77726.1]; BUW96_27120 [APX78137.1]; BUW96_24410 [APX77668.1]; BUW96_24700 [APX77716.1]; BUW96_26915 [APX78104.1]; BUW96_26940 [APX78109.1]; BUW96_11680 [APX78795.1]
GT5 (1): BUW96_06090 [APX74491.1]
GT9 (2): BUW96_00790 [APX73591.1]; BUW96_24680 [APX77712.1]
GT19 (1): BUW96_04140 [APX74168.1]
GT28 (1): BUW96_21645 [APX77190.1]
GT51 (3): BUW96_02025 [APX73797.1]; BUW96_22755 [APX77372.1]; BUW96_25030 [APX77771.1]
GT73 (2): BUW96_00935 [APX73611.1]; BUW96_27115 [APX78136.1]
GT104 (1): BUW96_11410 [APX75426.1]
GT107+GT107 (1): BUW96_06530 [APX78721.1]
GT119 (2): BUW96_21650 [APX77191.1]; BUW96_24075 [APX77608.1]
GT121 (1): BUW96_20315 (fragment) [APX78935.1]
GT133 (1): BUW96_24690 [APX77714.1]
PL1 (1): BUW96_26970 [APX78113.1]
CE4 (2): BUW96_19280 [APX76785.1]; BUW96_18200 [APX76598.1]
CE4+GH153 (1): BUW96_02050 (PgaB) [APX73802.1]
CE11 (1): BUW96_21615 [APX77184.1]
CBM48+GH13 (2): BUW96_06105 [APX74494.1]; BUW96_06110 [APX74495.1]
CBM50 (3): BUW96_07035 [APX74657.1]; BUW96_15105 [APX76058.1]; BUW96_28995 [APX78464.1]